L-arabinose degradation via L-ribulose in Flavobacterium aquicola

Class: Carbohydrate degradation. Proteins placed by automatic annotation (unreviewed entries).

Sub-pathway: D-xylulose 5-phosphate from L-arabinose (bacterial route)
Step 1 of 3: L-arabinose isomerase (EC 5.3.1.4). Genes: araA (C8P67_109107, A0A3E0EDV4)
  beta-L-arabinopyranose = L-ribulose [RHEA:14821]
Step 2 of 3: ribulokinase (EC 2.7.1.16). Genes: C8P67_109105 (A0A3E0EFN2)
  L-ribulose + ATP = L-ribulose 5-phosphate + ADP + H(+) [RHEA:22072]
